Path2Models BMID000000142134: Novobiocin biosynthesis
Organism: Paracoccidioides brasiliensis (strain ATCC MYA-826 / Pb01)
2 reactions and 5 genes.
The model assigns no subsystems; reactions are grouped by the KEGG pathway of their KEGG reaction, so a group may be only a fragment of its pathway. Arrows are two-way because the pipeline did not curate directions.

reaction | equation | compartment | EC | gene rule | PMID
L-tyrosine:2-oxoglutarate aminotransferase | 2-oxoglutarate + L-tyrosine zwitterion <=> 3-(4-hydroxyphenyl)pyruvate + L-glutamate | intracellular | 2.6.1.1, 2.6.1.5, 2.6.1.57, 2.6.1.9 | PAAG_05743 or PAAG_02603 or PAAG_06506 or PAAG_02180 | -
Prephenate:NAD+ oxidoreductase(decarboxylating) | prephenate + NAD(+) <=> NADH(2-) + CO(2) + 3-(4-hydroxyphenyl)pyruvate | intracellular | 1.3.1.12, 1.3.1.43, 1.3.1.52 | PAAG_01432 | -

Genes: PAAG_05743, PAAG_02603, PAAG_06506, PAAG_02180, PAAG_01432